L-lysine degradation via saccharopine pathway in Enterovibrio nigricans DSM 22720

Class: Amino-acid degradation. Proteins placed by automatic annotation (unreviewed entries).

Sub-pathway: glutaryl-CoA from L-lysine
Step 6 of 6: dihydrolipoyllysine-residue succinyltransferase (EC 2.3.1.61). Genes: SAMN02745132_03096 (A0A1T4V2R5)
  N(6)-[(R)-dihydrolipoyl]-L-lysyl-[protein] + succinyl-CoA = N(6)-[(R)-S(8)-succinyldihydrolipoyl]-L-lysyl-[protein] + CoA [RHEA:15213]
